A KEGG organism pathway
Organism: Candidatus Electrothrix scaldis (Prokaryotes > Bacteria > Thermodesulfobacteriota > Electrothrix)
Genes are placed on KEGG's reference pathway by orthology. The organism may not use every step.

## Reaction sequence 1
Step 1: Propanoyl-CoA => (S)-Methylmalonyl-CoA. ATP + Propanoyl-CoA + HCO3- <=> ADP + Orthophosphate + (S)-Methylmalonyl-CoA (R01859, EC 6.4.1.3). Catalysed by propionyl-CoA carboxylase alpha subunit: accC (SD837_05595); propionyl-CoA carboxylase beta subunit: SD837_17480.
Step 2: (S)-Methylmalonyl-CoA <=> (R)-Methylmalonyl-CoA. (R)-Methylmalonyl-CoA <=> (S)-Methylmalonyl-CoA (R02765, EC 5.1.99.1). Catalysed by methylmalonyl-CoA/ethylmalonyl-CoA epimerase: mce (SD837_17475).
Step 3: (R)-Methylmalonyl-CoA <=> Succinyl-CoA (R00833, EC 5.4.99.2). Catalysed by methylmalonyl-CoA mutase, N-terminal domain: SD837_19970; methylmalonyl-CoA mutase, C-terminal domain: SD837_19980.

## Further reactions
- (Z)-But-2-ene-1,2,3-tricarboxylate <=> (2S,3R)-3-Hydroxybutane-1,2,3-tricarboxylate. (2S,3R)-3-Hydroxybutane-1,2,3-tricarboxylate <=> (Z)-But-2-ene-1,2,3-tricarboxylate + H2O (R04425, EC 4.2.1.99). Catalysed by aconitate hydratase A / 2-methylisocitrate dehydratase: SD837_12055, acnA (SD837_12380).
- Propanoyl-CoA <=> Propionyladenylate. Propionyladenylate + CoA <=> AMP + Propanoyl-CoA (R00926, EC 6.2.1.1, 6.2.1.17). Catalysed by acetyl-CoA synthetase: acs (SD837_18525); propionyl-CoA synthetase: SD837_17395.
- Propionyladenylate <=> Propanoate. ATP + Propanoate <=> Diphosphate + Propionyladenylate (R01354, EC 6.2.1.1, 6.2.1.17). Catalysed by acetyl-CoA synthetase: acs; propionyl-CoA synthetase: SD837_17395.
- Propenoyl-CoA => Propanoyl-CoA. Propanoyl-CoA + NADP+ <=> Propenoyl-CoA + NADPH + H+ (R00919, EC 1.3.1.-). Catalysed by acrylyl-CoA reductase (NADPH): SD837_17810.
- Acetyl-CoA => Malonyl-CoA. ATP + Acetyl-CoA + HCO3- <=> ADP + Orthophosphate + Malonyl-CoA (R00742, EC 6.4.1.2). Catalysed by acetyl-CoA carboxylase carboxyl transferase subunit alpha: SD837_10725.
- Succinate <=> Succinyl-CoA. ATP + Succinate + CoA <=> ADP + Orthophosphate + Succinyl-CoA (R00405, EC 6.2.1.5). Catalysed by succinyl-CoA synthetase alpha subunit: sucD (SD837_09225); succinyl-CoA synthetase beta subunit: sucC (SD837_09220).

The pathway described above: Propanoate metabolism - Candidatus Electrothrix scaldis
KEGG pathway esd00640
Class: Metabolism > Carbohydrate metabolism

## Modules complete in this genome
- Propanoyl-CoA metabolism, propanoyl-CoA => succinyl-CoA (M00741)
